L-phenylalanine biosynthesis in Pseudaestuariivita atlantica

Class: Amino-acid biosynthesis. Proteins placed by automatic annotation (unreviewed entries).

Sub-pathway: phenylpyruvate from prephenate
Step 1 of 1: prephenate dehydratase (EC 4.2.1.51). Genes: ATO11_07660 (A0A0L1JQV3)
  prephenate + H(+) = 3-phenylpyruvate + CO2 + H2O [RHEA:21648]
